Pathway: Streptomycin biosynthesis - Vibrio tarriae
KEGG pathway vti00521
Organism: Vibrio tarriae (Prokaryotes > Bacteria > other Gammaproteobacteria > Vibrio)
Projected from a reference pathway through KEGG orthologs, so not all of it need apply to this organism.
Class: Metabolism > Biosynthesis of other secondary metabolites

Streptomycin is an aminocyclitol-aminoglycoside antibiotic produced by Streptomyces griseus. Streptomycin consists of aminocyclitol (streptidine), 6-deoxyhexose (streptose), and N-methyl-L-glucosamine moieties, which are formed by independent biosynthetic pathways. All of the moieties are derived from D-glucose. The streptidine moiety is synthesized via myo-inositol, which is then oxidized at C-1 and transaminated to give scyllo-inosamine. After phosphorylation, the compound is transamidinated by arginine. The same procedure is repeated at the C-3 position. The streptose moiety is made from D-glucose via a dTDP-glucose pathway. The exact biosynthetic route for the N-methyl-L-glucosamine moiety is unknown, though the biosynthetic gene cluster have been proposed.

[dTDP-L-Rha biosynthesis, Glc-1P => dTDP-L-Rha (module M00793, partly present)]
1. D-Glucose 1-phosphate => dTDP-glucose. dTTP + D-Glucose 1-phosphate <=> Diphosphate + dTDP-glucose (R02328, EC 2.7.7.24). Catalysed by glucose-1-phosphate thymidylyltransferase: rfbA (CEQ48_17910).
2. dTDP-glucose => dTDP-4-oxo-6-deoxy-D-glucose. dTDP-glucose <=> dTDP-4-oxo-6-deoxy-D-glucose + H2O (R06513, EC 4.2.1.46). Catalysed by dTDP-glucose 4,6-dehydratase: CEQ48_17915.
3. dTDP-4-oxo-6-deoxy-D-glucose => dTDP-4-dehydro-beta-L-rhamnose. Reaction R06514. No gene is listed for this step.
4. dTDP-4-dehydro-beta-L-rhamnose => dTDP-L-rhamnose. Reaction R02777. No gene is listed for this step.

[Further reactions]
D-Glucose 1-phosphate <=> D-Glucose 6-phosphate (R08639, EC 5.4.2.2). Catalysed by phosphoglucomutase: CEQ48_08490.
1D-myo-Inositol 3-phosphate => myo-Inositol. 1D-myo-Inositol 3-phosphate + H2O <=> myo-Inositol + Orthophosphate (R01187, EC 3.1.3.25). Catalysed by myo-inositol-1(or 4)-monophosphatase: CEQ48_15145.

[Compounds on the reference map, across all species]
D-Glucose; D-Glucose 6-phosphate; D-Glucose 1-phosphate; myo-Inositol; Streptomycin; dTDP-4-dehydro-beta-L-rhamnose; 2,4,6/3,5-Pentahydroxycyclohexanone; dTDP-glucose; Streptidine 6-phosphate; Streptomycin 6-phosphate; 1-Amino-1-deoxy-scyllo-inositol; Dihydrostreptomycin 6-phosphate; 1-Amino-1-deoxy-scyllo-inositol 4-phosphate; 1-Guanidino-1-deoxy-scyllo-inositol 4-phosphate; 1D-1-Guanidino-3-amino-1,3-dideoxy-scyllo-inositol; dTDP-L-rhamnose; dTDP-L-dihydrostreptose; 1D-myo-Inositol 3-phosphate; 1-Guanidino-1-deoxy-scyllo-inositol; 1D-1-Guanidino-1-deoxy-3-dehydro-scyllo-inositol; O-(1->4)-alpha-L-Dihydrostreptosyl-streptidine 6-phosphate; NDP-N-methyl-L-glucosamine; N1-Amidinostreptamine 6-phosphate; dTDP-4-oxo-6-deoxy-D-glucose

[Related pathways]
Polyketide sugar unit biosynthesis
